Cell cycle organisation > mitosis and meiosis > sister chromatid separation > cohesin loading > adherin-recruiting kinase (CDC7)
Citrus clementina, MapMan bin assignment (PLAZA 5.0)

Identifier: 13.3.4.2.2
Parent bin: Cell cycle organisation > mitosis and meiosis > sister chromatid separation > cohesin loading

Genes assigned to this bin (1):
- LOC18048711 (cell division cycle 7-related protein kinase)
